KBase model GCF_000195935.2: Exchange and demand reactions
Organism: Pyrococcus abyssi GE5
58 reactions.

Boundary reactions, extracellular space, leaves the system: Arsenate; Gly-Gln; CO2; Vitamin B12r; Gly-Tyr; Gly-Phe; Amylotriose; ala-L-asp-L; Thyminose; Gly-Cys; Gly-Leu; ala-L-glu-L; Thiamin; gly-glu-L; met-L-ala-L; Maltose; HYXN; Ala-His; Uracil; Gly-Met; Cys-Gly; Maltohexaose; ala-L-Thr-L; D-Ribose; Ala-Gln; Arsenite; Cbl; L-alanylglycine; Ala-Leu; gly-pro-L; BIOT; L-Glutamate; gly-asp-L; PPi; L-Arabinose; Vitamin B12; gly-asn-L; L-Proline.

Boundary reactions, extracellular space, both ways: Fe2+; Co2+; Zn2+; Mg; Mn2+; Cl-; fe3; D-Glucose; NH3; Na+; Phosphate; Ca2+; K+; O2; H+; H2O; Cu2+; Sulfate.

Boundary reactions, cytosol, leaves the system: glycogen(n-1); Biomass.